Glycosylphosphatidylinositol (GPI)-anchor biosynthesis in Heterocephalus glaber
Subsystem of 10181 (GEMsforTrophicLevels), a genome-scale metabolic model of Heterocephalus glaber. It holds 31 reactions and 37 genes.

1. HMR_8378, EC 2.4.1.109
   dolichyl-phosphate + H+ + O-D-mannosylprotein ⇌ [protein]-L-serine + dolichyl-phosphate-D-mannose  (cytosol)
   Genes: Pomt1 or Pomt2

2. HMR_8379, EC 2.4.1.198
   PI pool + UDP-N-acetylglucosamine → H+ + N-acetyl-D-glucosaminylphosphatidylinositol + UDP  (cytosol)
   Genes: ((Pigc or ENSHGLG00000015792) and Piga and Pigq and Pigh) or ENSHGLG00000005003 or Pigp or Pyurf or Herc3 or ENSHGLG00000015625 or LOC101705251 or LOC101719010 or ENSHGLG00000020819

3. HMR_8380, EC 3.5.1.89
   H2O + N-acetyl-D-glucosaminylphosphatidylinositol → 6-(alpha-D-glucosaminyl)-1-phosphatidyl-1D-myo-inositol + acetate  (cytosol)
   Genes: ENSHGLG00000000503

4. HMR_8381, EC 2.3.-.-
   6-(alpha-D-glucosaminyl)-1-phosphatidyl-1D-myo-inositol + palmitoyl-CoA → CoA + glucosaminyl-acylphosphatidylinositol  (cytosol)
   Genes: Pigw

5. HMR_7185, EC 2.4.1.198
   PI pool + UDP-N-acetylglucosamine → H+ + N-acetyl-D-glucosaminylphosphatidylinositol + UDP  (endoplasmic reticulum)
   Genes: ((Pigc or ENSHGLG00000015792) and Piga and Pigq and Pigh) or ENSHGLG00000005003 or Pigp or Pyurf or Herc3 or ENSHGLG00000015625 or LOC101705251 or LOC101719010 or ENSHGLG00000020819

6. HMR_7186, EC 3.5.1.89
   H2O + N-acetyl-D-glucosaminylphosphatidylinositol → 6-(alpha-D-glucosaminyl)-1-phosphatidyl-1D-myo-inositol + acetate  (endoplasmic reticulum)
   Genes: ENSHGLG00000000503

7. HMR_7188, EC 3.1.4.50
   6-(alpha-D-glucosaminyl)-1-phosphatidyl-1D-myo-inositol + H2O → 6-(alpha-D-glucosaminyl)-1D-myo-inositol + 2 H+ + phosphatidate-LD-PI pool  (endoplasmic reticulum)
   Genes: Gpld1

8. HMR_7187, EC 2.3.-.-
   6-(alpha-D-glucosaminyl)-1-phosphatidyl-1D-myo-inositol + palmitoyl-CoA → CoA + glucosaminyl-acylphosphatidylinositol  (endoplasmic reticulum)
   Genes: Pigw

9. HMR_8383, EC 2.4.1.-
   dolichyl-phosphate-D-mannose + glucosaminyl-acylphosphatidylinositol → dolichyl-phosphate + H+ + mgacpail heparan sulfate  (endoplasmic reticulum)
   Genes: ENSHGLG00000017156 and Pigm

10. HMR_8384, EC 2.4.1.-
   dolichyl-phosphate-D-mannose + mgacpail heparan sulfate → dolichyl-phosphate + H+ + m2gacpail heparan sulfate  (endoplasmic reticulum)
   Genes: Pigv

11. HMR_8385, EC 2.4.1.-
   dolichyl-phosphate-D-mannose + m2gacpail heparan sulfate → dolichyl-phosphate + H+ + m3gacpail heparan sulfate  (endoplasmic reticulum)
   Genes: Pigb

12. HMR_8393
   m3gacpail heparan sulfate + PE-LD pool → 1,2-diacylglycerol-LD-PE pool + em3gacpail heparan sulfate  (endoplasmic reticulum)
   Genes: Pigo or Pigg or Pigf or ENSHGLG00000013523 or ENSHGLG00000018055 or LOC101708173

13. HMR 8395 (HMR_8395)
   em3gacpail heparan sulfate + PE-LD pool → 1,2-diacylglycerol-LD-PE pool + emem2gacpail heparan sulfate  (endoplasmic reticulum)
   Genes: Pigg or Pigf or ENSHGLG00000013523 or ENSHGLG00000018055 or LOC101708173

14. HMR 8399 (HMR_8399), EC 2.7.-.-
   emem2gacpail heparan sulfate + PE-LD pool → 1,2-diacylglycerol-LD-PE pool + gpi heparan sulfate  (endoplasmic reticulum)
   Genes: Pign

15. HMR_8404
   glycophosphatidylinositol-(GPI)-anchored-protein-precursor + gpi heparan sulfate → gpi_prot heparan sulfate + gpi_sig  (endoplasmic reticulum)
   Genes: (ENSHGLG00000001122 or Pigk) and Pigu and Pigt and Gpaa1 and Pigs

16. HMR_8405, EC 3.1.-.-
   gpi_prot heparan sulfate + H2O → dgpi_prot heparan sulfate + H+ + palmitate  (endoplasmic reticulum)
   Genes: Pgap1

17. HMR 8397 (HMR_8397), EC 2.7.-.-
   em3gacpail heparan sulfate + PE-LD pool → 1,2-diacylglycerol-LD-PE pool + em2emgacpail heparan sulfate  (endoplasmic reticulum)
   Genes: Pign

18. HMR_8390, EC 2.4.1.-
   dolichyl-phosphate-D-mannose + em2emgacpail heparan sulfate → dolichyl-phosphate + H+ + mem2emgacpail heparan sulfate  (endoplasmic reticulum)
   Genes: Pigz

19. HMR_8407
   glycophosphatidylinositol-(GPI)-anchored-protein-precursor + mem2emgacpail heparan sulfate → gpi_sig + mem2emgacpail_prot heparan sulfate  (endoplasmic reticulum)
   Genes: (ENSHGLG00000001122 or Pigk) and Pigu and Pigt and Gpaa1 and Pigs

20. HMR_8398
   em2emgacpail heparan sulfate + PE-LD pool → 1,2-diacylglycerol-LD-PE pool + gpi heparan sulfate  (endoplasmic reticulum)
   Genes: Pigg or Pigf or ENSHGLG00000013523 or ENSHGLG00000018055 or LOC101708173

21. HMR_8402
   em2emgacpail heparan sulfate + glycophosphatidylinositol-(GPI)-anchored-protein-precursor → em2emgacpail_prot heparan sulfate + gpi_sig  (endoplasmic reticulum)
   Genes: (ENSHGLG00000001122 or Pigk) and Pigu and Pigt and Gpaa1 and Pigs

22. HMR_8403, EC 3.1.-.-
   em2emgacpail_prot heparan sulfate + H2O → dem2emgacpail_prot heparan sulfate + H+ + palmitate  (endoplasmic reticulum)
   Genes: Pgap1

23. HMR_8394, EC 2.7.-.-
   m3gacpail heparan sulfate + PE-LD pool → 1,2-diacylglycerol-LD-PE pool + m2emgacpail heparan sulfate  (endoplasmic reticulum)
   Genes: Pign

24. HMR_8389, EC 2.4.1.-
   dolichyl-phosphate-D-mannose + m2emgacpail heparan sulfate → dolichyl-phosphate + H+ + m3emgacpail heparan sulfate  (endoplasmic reticulum)
   Genes: Pigz

25. HMR_8401
   m3emgacpail heparan sulfate + PE-LD pool → 1,2-diacylglycerol-LD-PE pool + mem2emgacpail heparan sulfate  (endoplasmic reticulum)
   Genes: Pigo or Pigg or Pigf or ENSHGLG00000013523 or ENSHGLG00000018055 or LOC101708173

26. HMR_8396
   m2emgacpail heparan sulfate + PE-LD pool → 1,2-diacylglycerol-LD-PE pool + em2emgacpail heparan sulfate  (endoplasmic reticulum)
   Genes: Pigo or Pigg or Pigf or ENSHGLG00000013523 or ENSHGLG00000018055 or LOC101708173

27. HMR_8406
   glycophosphatidylinositol-(GPI)-anchored-protein-precursor + m3gacpail heparan sulfate → gpi_sig + m3gacpail_prot heparan sulfate  (endoplasmic reticulum)
   Genes: (ENSHGLG00000001122 or Pigk) and Pigu and Pigt and Gpaa1 and Pigs

28. HMR_8392, EC 2.7.-.-
   m2gacpail heparan sulfate + PE-LD pool → 1,2-diacylglycerol-LD-PE pool + memgacpail heparan sulfate  (endoplasmic reticulum)
   Genes: Pign

29. HMR_8388, EC 2.4.1.-
   dolichyl-phosphate-D-mannose + memgacpail heparan sulfate → dolichyl-phosphate + H+ + m2emgacpail heparan sulfate  (endoplasmic reticulum)
   Genes: Pigb

30. HMR_8391, EC 2.7.-.-
   mgacpail heparan sulfate + PE-LD pool → 1,2-diacylglycerol-LD-PE pool + emgacpail heparan sulfate  (endoplasmic reticulum)
   Genes: Pign

31. HMR_8387, EC 2.4.1.-
   dolichyl-phosphate-D-mannose + emgacpail heparan sulfate → dolichyl-phosphate + H+ + memgacpail heparan sulfate  (endoplasmic reticulum)
   Genes: Pigv